A KEGG organism pathway
Organism: Aureimonas sp. SA4125 (Prokaryotes > Bacteria > Alphaproteobacteria > Aureimonas)
Genes are placed on KEGG's reference pathway by orthology. The organism may not use every step.

## Reaction sequence 1
1. Uracil <=> 5,6-Dihydrouracil. 5,6-Dihydrouracil + NAD+ <=> Uracil + NADH + H+ (R00977, EC 1.3.1.1). Catalysed by dihydropyrimidine dehydrogenase (NAD+) subunit PreT: Sa4125_35150; dihydropyrimidine dehydrogenase (NAD+) subunit PreA: Sa4125_35140.
2. 5,6-Dihydrouracil <=> 3-Ureidopropionate. 5,6-Dihydrouracil + H2O <=> 3-Ureidopropionate (R02269, EC 3.5.2.2). Catalysed by dihydropyrimidinase: Sa4125_06930, dht (Sa4125_35060), Sa4125_40180.
3. 3-Ureidopropionate <=> beta-Alanine. 3-Ureidopropionate + H2O <=> beta-Alanine + CO2 + Ammonia (R00905, EC 3.5.1.6). Catalysed by beta-ureidopropionase / N-carbamoyl-L-amino-acid hydrolase: Sa4125_35100.
4. New starting compound: Thymine => (R)-5,6-Dihydrothymine. (R)-5,6-Dihydrothymine + NAD+ <=> Thymine + NADH + H+ (R11026, EC 1.3.1.1). Catalysed by dihydropyrimidine dehydrogenase (NAD+) subunit PreT: Sa4125_35150; dihydropyrimidine dehydrogenase (NAD+) subunit PreA: Sa4125_35140.
5. (R)-5,6-Dihydrothymine => (R)-3-Ureidoisobutyrate. (R)-5,6-Dihydrothymine + H2O <=> (R)-3-Ureidoisobutyrate (R03055, EC 3.5.2.2). Catalysed by dihydropyrimidinase: Sa4125_06930, dht, Sa4125_40180.
6. (R)-3-Ureidoisobutyrate => (R)-3-Amino-2-methylpropanoate. (R)-3-Ureidoisobutyrate + H2O <=> (R)-3-Amino-2-methylpropanoate + CO2 + Ammonia (R04666, EC 3.5.1.6). Catalysed by beta-ureidopropionase / N-carbamoyl-L-amino-acid hydrolase: Sa4125_35100.

## Further reactions
  Propenoyl-CoA <=> 3-Hydroxypropionyl-CoA. 3-Hydroxypropionyl-CoA <=> Propenoyl-CoA + H2O (R03045, EC 4.2.1.17). Catalysed by enoyl-CoA hydratase: Sa4125_46890; 3-hydroxyacyl-CoA dehydrogenase / enoyl-CoA hydratase / 3-hydroxybutyryl-CoA epimerase: fadB (Sa4125_07290).
  3-Oxopropanoate => Acetyl-CoA. 3-Oxopropanoate + CoA + NAD+ <=> Acetyl-CoA + CO2 + NADH + H+ (R00705, EC 1.2.1.18, 1.2.1.27). Catalysed by malonate-semialdehyde dehydrogenase (acetylating) / methylmalonate-semialdehyde dehydrogenase: Sa4125_01450.
  3-Oxopropanoate => Acetyl-CoA. 3-Oxopropanoate + CoA + NADP+ <=> Acetyl-CoA + CO2 + NADPH + H+ (R00706, EC 1.2.1.18). Catalysed by malonate-semialdehyde dehydrogenase (acetylating) / methylmalonate-semialdehyde dehydrogenase: Sa4125_01450.
  3-Oxopropanoate <=> beta-Alanine. L-Alanine + 3-Oxopropanoate <=> Pyruvate + beta-Alanine (R00907, EC 2.6.1.18). Catalysed by beta-alanine--pyruvate transaminase: Sa4125_35110.
  beta-Alanine <=> 3-Oxopropanoate. beta-Alanine + 2-Oxoglutarate <=> 3-Oxopropanoate + L-Glutamate (R00908, EC 2.6.1.19). Catalysed by 4-aminobutyrate aminotransferase / (S)-3-amino-2-methylpropionate transaminase / 5-aminovalerate transaminase: gabT (Sa4125_47020).
  beta-Alanine => Pantothenate. ATP + (R)-Pantoate + beta-Alanine <=> AMP + Diphosphate + Pantothenate (R02473, EC 6.3.2.1). Catalysed by pantoate--beta-alanine ligase: panC (Sa4125_13780).
  Malonyl-CoA => Acetyl-CoA. Malonyl-CoA <=> Acetyl-CoA + CO2 (R00233, EC 4.1.1.9). Catalysed by malonyl-CoA decarboxylase: Sa4125_40550.
  4-Aminobutyraldehyde => 4-Aminobutanoate. 4-Aminobutyraldehyde + NAD+ + H2O <=> 4-Aminobutanoate + NADH + H+ (R02549, EC 1.2.1.19). Catalysed by aminobutyraldehyde dehydrogenase: Sa4125_28920.

## Compounds on the reference map, across all species
Acetyl-CoA; L-Aspartate; Malonyl-CoA; beta-Alanine; Propanoyl-CoA; Uracil; L-Histidine; 3-Oxopropanoate; Spermidine; 4-Aminobutanoate; Malonate; Carnosine; 5,6-Dihydrouracil; 4-Aminobutyraldehyde; Spermine; Propynoate; Pantothenate; Propenoyl-CoA; 1,3-Diaminopropane; 3-Hydroxypropanoate; N-Acetyl-beta-alanine; beta-Alanyl-N(pi)-methyl-L-histidine; beta-Alanyl-CoA; 3-Ureidopropionate; D-4'-Phosphopantothenate; Quinolinate; beta-Alanyl-L-arginine; beta-Alanyl-L-lysine; 3-Aminopropanal; 3-Hydroxypropionyl-CoA; beta-Nitropropanoate; 3-Aminopropiononitrile

The pathway described above: beta-Alanine metabolism - Aureimonas sp. SA4125
KEGG pathway auz00410
Class: Metabolism > Metabolism of other amino acids

## Modules complete in this genome
  Pyrimidine degradation, uracil => beta-alanine, thymine => 3-aminoisobutanoate (M00046)

## Related pathways
  Fatty acid biosynthesis; Pyrimidine metabolism; Alanine, aspartate and glutamate metabolism; Arginine and proline metabolism; Cyanoamino acid metabolism; Propanoate metabolism; Pantothenate and CoA biosynthesis
